L-valine biosynthesis in Priestia aryabhattai

Class: Amino-acid biosynthesis. Proteins placed by automatic annotation (unreviewed entries).

Sub-pathway: L-valine from pyruvate
Step 1 of 4: acetolactate synthase (EC 2.2.1.6). Genes: HNP21_003325 (A0A0J5XVA8), HNP21_003324 (A0A7W3NC25)
  2 pyruvate + H(+) = (2S)-2-acetolactate + CO2 [RHEA:25249]
Step 2 of 4: ketol-acid reductoisomerase (NADP(+)) (EC 1.1.1.86); ketol-acid reductoisomerase [NAD(P)(+)] (EC 1.1.1.383). Genes: ilvC (HNP21_003326, A0A7W3RFC9)
  (2R)-2,3-dihydroxy-3-methylbutanoate + NADP(+) = (2S)-2-acetolactate + NADPH + H(+) [RHEA:22068]
  (2R,3R)-2,3-dihydroxy-3-methylpentanoate + NADP(+) = (S)-2-ethyl-2-hydroxy-3-oxobutanoate + NADPH + H(+) [RHEA:13493]
Step 3 of 4: dihydroxy-acid dehydratase (EC 4.2.1.9). Genes: ilvD (HNP21_001232, A0A7W3N823)
  (2R,3R)-2,3-dihydroxy-3-methylpentanoate = (S)-3-methyl-2-oxopentanoate + H2O [RHEA:27694]
  (2R)-2,3-dihydroxy-3-methylbutanoate = 3-methyl-2-oxobutanoate + H2O [RHEA:24809]
Step 4 of 4: branched-chain-amino-acid transaminase (EC 2.6.1.42). Genes: HNP21_001229 (A0A7W3N880)
  L-valine + 2-oxoglutarate = 3-methyl-2-oxobutanoate + L-glutamate [RHEA:24813]
  L-leucine + 2-oxoglutarate = 4-methyl-2-oxopentanoate + L-glutamate [RHEA:18321]
  L-isoleucine + 2-oxoglutarate = (S)-3-methyl-2-oxopentanoate + L-glutamate [RHEA:24801]
